Pathway: Carbapenem biosynthesis - Streptomyces koelreuteriae
KEGG pathway skg00332
Organism: Streptomyces koelreuteriae (Prokaryotes > Bacteria > Actinomycetota > Streptomyces)
Derived from the reference map by orthology, which does not show that the pathway is active here.
Class: Metabolism > Biosynthesis of other secondary metabolites

Carbapenems are broad-spectrum beta-lactam antibiotics, which are often considered as the antibiotics of last resort. A naturally occurring carbapenem, thienamycin, was first discovered in Streptomyces cattleya. This diagram shows how a simple carbapenem, carbapenem-3-carboxylate, is synthesized from malonyl-CoA and pyrroline-5-carboxylate. For structurally complex carbapenems, such as thienamycin, olivanic acid, epi-thienamycin and carbapenems of the OA-6129 group, uncertainty remains about the mechanism and timing for the inversion of the C-5 carbapenam bridgehead, the desaturation of the C-2/C-3 bond and the attachment of the C-2 and C-6 side chains.

Reactions:
- L-Glutamate => L-Glutamyl 5-phosphate. ATP + L-Glutamate <=> ADP + L-Glutamyl 5-phosphate (R00239, EC 2.7.2.11). Catalysed by glutamate 5-kinase: KJK29_25475.
- L-Glutamyl 5-phosphate => L-Glutamate 5-semialdehyde. L-Glutamate 5-semialdehyde + Orthophosphate + NADP+ <=> L-Glutamyl 5-phosphate + NADPH + H+ (R03313, EC 1.2.1.41). Catalysed by glutamate-5-semialdehyde dehydrogenase: KJK29_25485.
